Organism: Physcomitrium patens
Source: MapMan bin assignment (MapMan store resource 542)

Genes assigned to this bin (2):
- pp3c13_20230v3.1
- pp3c3_26550v3.1

MapMan bin: Chromatin organisation > post-translational histone modification > histone acetylation > HD1-type histone deacetylase family > class-I histone deacetylase activities > HHP1-HDA6 histone deacetylation complex > deacetylase component (HDA6)
Identifier: 12.3.2.3.1.3.2
Parent bin: Chromatin organisation > post-translational histone modification > histone acetylation > HD1-type histone deacetylase family > class-I histone deacetylase activities > HHP1-HDA6 histone deacetylation complex
